# RNA polymerase - Mycobacteroides salmoniphilum
KEGG pathway msal03020
Organism: Mycobacteroides salmoniphilum (Prokaryotes > Bacteria > Actinomycetota > Mycobacteroides)
Derived from the reference map by orthology, which does not show that the pathway is active here.
Class: Genetic Information Processing > Transcription

Genes:
- rpoB (DSM43276_03662): DNA-directed RNA polymerase subunit beta [K03043; EC 2.7.7.6]
- rpoC (DSM43276_03661): DNA-directed RNA polymerase subunit beta' [K03046; EC 2.7.7.6]
- rpoA (DSM43276_03564): DNA-directed RNA polymerase subunit alpha [K03040; EC 2.7.7.6]
- rpoZ (DSM43276_02519): DNA-directed RNA polymerase subunit omega [K03060; EC 2.7.7.6]
